A KEGG organism pathway
Organism: Rhizobium lentis (Prokaryotes > Bacteria > Alphaproteobacteria > Rhizobium)
Projected from a reference pathway through KEGG orthologs, so not all of it need apply to this organism.

Interactions and regulation (reference wiring, genes placed by orthology)
Key: -> activation, -| inhibition, => induced expression, =| repressed expression, --- binding, -+- dissociation, ..> indirect effect, -/- lost interaction, ... state change.
UDPMurNAc(oyl-L-Ala-D-gamma-Glu-L-Lys-D-Ala-D-Ala) -| J0663_03645 [ampR]
J0663_03645 [ampR] =| J0663_03650 [ampC]
nagZ/J0663_27320 [nagZ] -| J0663_03645 [ampR] (indirect effect)
J0663_03650 [ampC] -| beta-Lactam antibiotics
beta-Lactam antibiotics -| J0663_09420 [mrcA] group (J0663_09420 [mrcA], J0663_14360 [mrcA], J0663_15115 [mrcA], J0663_17160 [mrcA]); J0663_01780 [ftsI]; the complex of J0663_01570 [acrB] group (J0663_01570 [acrB], J0663_04225 [acrB], J0663_04885 [acrB], J0663_06635 [acrB], J0663_10180 [acrB], J0663_11785 [acrB], J0663_25810 [acrB], J0663_28525 [acrB]) + J0663_01575 [acrA] group (J0663_01575 [acrA], J0663_04220 [acrA], J0663_04880 [acrA], J0663_11790 [acrA], J0663_25805 [acrA], J0663_28530 [acrA])
beta-Lactam antibiotics -> J0663_02985 [oppA] group (J0663_02985 [oppA], J0663_02990 [oppB], J0663_02995 [oppC], J0663_03000 [oppD], J0663_03005 [oppF]) (indirect effect)
J0663_02985 [oppA] group -> nagZ/J0663_27320 [nagZ] (indirect effect)
bla/J0663_05840 [penP] -| beta-Lactam antibiotics

Genes
nagZ (J0663_18115): beta-N-acetylhexosaminidase [K01207; EC 3.2.1.52]
J0663_27320: glycoside hydrolase family 3 protein [K01207; EC 3.2.1.52]
J0663_03645: LysR family transcriptional regulator [K17850]
J0663_03650: beta-lactamase [K01467; EC 3.5.2.6]
J0663_02985: peptide ABC transporter substrate-binding protein [K15580]
J0663_02990: ABC transporter permease subunit [K15581]
J0663_02995: ABC transporter permease subunit [K15582]
J0663_03000: ABC transporter ATP-binding protein [K15583]
J0663_03005: ATP-binding cassette domain-containing protein [K10823]
J0663_05840: class A beta-lactamase-related serine hydrolase [K17836; EC 3.5.2.6]
bla (J0663_14880): class A beta-lactamase [K17836; EC 3.5.2.6]
J0663_01575: efflux RND transporter periplasmic adaptor subunit [K03585]
J0663_04220: efflux RND transporter periplasmic adaptor subunit [K03585]
J0663_04880: efflux RND transporter periplasmic adaptor subunit [K03585]
J0663_11790: efflux RND transporter periplasmic adaptor subunit [K03585]
J0663_25805: efflux RND transporter periplasmic adaptor subunit [K03585]
J0663_28530: efflux RND transporter periplasmic adaptor subunit [K03585]
J0663_01570: efflux RND transporter permease subunit [K18138]
J0663_04225: efflux RND transporter permease subunit [K18138]
J0663_04885: efflux RND transporter permease subunit [K18138]
J0663_06635: multidrug efflux RND transporter permease subunit [K18138]
J0663_10180: efflux RND transporter permease subunit [K18138]
J0663_11785: efflux RND transporter permease subunit [K18138]
J0663_25810: efflux RND transporter permease subunit [K18138]
J0663_28525: efflux RND transporter permease subunit [K18138]
J0663_09420: penicillin-binding protein [K05366; EC 2.4.99.28, 3.4.16.4]
J0663_14360: PBP1A family penicillin-binding protein [K05366; EC 2.4.99.28, 3.4.16.4]
J0663_15115: penicillin-binding protein [K05366; EC 2.4.99.28, 3.4.16.4]
J0663_17160: penicillin-binding protein 1A [K05366; EC 2.4.99.28, 3.4.16.4]
J0663_01780: penicillin-binding protein 2 [K03587; EC 3.4.16.4]

The pathway described above: beta-Lactam resistance - Rhizobium lentis
KEGG pathway rln01501
Class: Human Diseases > Drug resistance: antimicrobial
